MapMan bin: Nutrient uptake > metal homeostasis > iron > regulation
Species: Aegilops tauschii
Database: MapMan bin assignment (PLAZA 5.0)
Identifier: 25.4.2.1
Parent bin: Nutrient uptake > metal homeostasis > iron
Child terms with annotated genes: Nutrient uptake > metal homeostasis > iron > regulation > iron-binding sensor (HRZ/BRUTUS) (2); Nutrient uptake > metal homeostasis > iron > regulation > signal transduction factor (PRI1) (3); Nutrient uptake > metal homeostasis > iron > regulation > iron homeostasis regulator (POPEYE) (3); Nutrient uptake > metal homeostasis > iron > regulation > iron uptake regulator (FIT) (1); Nutrient uptake > metal homeostasis > iron > regulation > bHLH-Ib-class iron/copper homeostasis regulator (4); Nutrient uptake > metal homeostasis > iron > regulation > bHLH-IVa-class iron homeostasis regulator (11)

Nutrient uptake > metal homeostasis > iron > regulation > iron-binding sensor (HRZ/BRUTUS) (2):
- AET1Gv20902300
- AET3Gv20635000

Nutrient uptake > metal homeostasis > iron > regulation > signal transduction factor (PRI1) (3):
AET2Gv20458400, AET6Gv20111900, AET1Gv20675700

Nutrient uptake > metal homeostasis > iron > regulation > iron homeostasis regulator (POPEYE) (3):
AET4Gv20348900, AET2Gv20327100, AET6Gv20524300

Nutrient uptake > metal homeostasis > iron > regulation > iron uptake regulator (FIT) (1):
AET2Gv20637100

Nutrient uptake > metal homeostasis > iron > regulation > bHLH-Ib-class iron/copper homeostasis regulator (4):
AET2Gv21135500, AET3Gv21142300, AET7Gv21019000, AET3Gv21141900

Nutrient uptake > metal homeostasis > iron > regulation > bHLH-IVa-class iron homeostasis regulator (11):
- AET7Gv21345300
- AET4Gv20590900
- AET5Gv21153100
- AET4Gv20032300
- AET0Gv20102900
- AET4Gv20032100
- AET4Gv20118400
- AET4Gv20738900
- AET5Gv20040600
- AET4Gv20031600
- AET3Gv20055500
